Pathway: Thiamine metabolism - Haliovirga abyssi
KEGG pathway haby00730
Organism: Haliovirga abyssi (Prokaryotes > Bacteria > Fusobacteriota > Haliovirga)
Projected from a reference pathway through KEGG orthologs, so not all of it need apply to this organism.
Class: Metabolism > Metabolism of cofactors and vitamins

Thiamine biosynthesis, prokaryotes, AIR (+ DXP/tyrosine) => TMP/TPP (module M00127, partly present):
Step 1: Sulfur-carrier protein => Adenylyl-[sulfur-carrier protein]. Sulfur-carrier protein + ATP <=> Adenylyl-[sulfur-carrier protein] + Diphosphate (R07459, EC 2.7.7.73). Catalysed by sulfur carrier protein ThiS adenylyltransferase: HLVA_21240.
Step 2: Adenylyl-[sulfur-carrier protein] => Thiocarboxy-[sulfur-carrier protein]. Reaction R07461. No gene is listed for this step.
Step 3: New starting compound: L-Tyrosine => Iminoglycine. L-Tyrosine + S-Adenosyl-L-methionine + Reduced acceptor <=> Iminoglycine + 4-Cresol + 5'-Deoxyadenosine + L-Methionine + Acceptor (R10246, EC 4.1.99.19). Catalysed by 2-iminoacetate synthase: thiH_1 (HLVA_10870), thiH_2 (HLVA_21230).
Step 4: 1-Deoxy-D-xylulose 5-phosphate + Iminoglycine + Thiocarboxy-[sulfur-carrier protein] => 2-[(2R,5Z)-2-Carboxy-4-methylthiazol-5(2H)-ylidene]ethyl phosphate. 1-Deoxy-D-xylulose 5-phosphate + Iminoglycine + Thiocarboxy-[sulfur-carrier protein] <=> 2-[(2R,5Z)-2-Carboxy-4-methylthiazol-5(2H)-ylidene]ethyl phosphate + Sulfur-carrier protein + 2 H2O (R10247, EC 2.8.1.10). Catalysed by thiazole synthase: thiG (HLVA_21220).
Step 5: 2-[(2R,5Z)-2-Carboxy-4-methylthiazol-5(2H)-ylidene]ethyl phosphate => 2-(2-Carboxy-4-methylthiazol-5-yl)ethyl phosphate. Reaction R09977. No gene is listed for this step.
Step 6: New starting compound: Aminoimidazole ribotide => 4-Amino-2-methyl-5-(phosphooxymethyl)pyrimidine. Aminoimidazole ribotide + S-Adenosyl-L-methionine <=> 4-Amino-2-methyl-5-(phosphooxymethyl)pyrimidine + 5'-Deoxyadenosine + L-Methionine + Formate + CO (R03472, EC 4.1.99.17). Catalysed by phosphomethylpyrimidine synthase: thiC (HLVA_21260).
Step 7: 4-Amino-2-methyl-5-(phosphooxymethyl)pyrimidine => 4-Amino-5-hydroxymethyl-2-methylpyrimidine diphosphate. Reaction R04509. No gene is listed for this step.
Step 8: 4-Amino-5-hydroxymethyl-2-methylpyrimidine diphosphate + 2-(2-Carboxy-4-methylthiazol-5-yl)ethyl phosphate => Thiamin monophosphate. 4-Amino-5-hydroxymethyl-2-methylpyrimidine diphosphate + 2-(2-Carboxy-4-methylthiazol-5-yl)ethyl phosphate <=> Thiamin monophosphate + Diphosphate + CO2 (R10712, EC 2.5.1.3). Catalysed by thiamine-phosphate pyrophosphorylase: HLVA_21250.
Step 9: Thiamin monophosphate => Thiamin diphosphate. Reaction R00617. No gene is listed for this step.

Further reactions:
Thiamin monophosphate => Thiamine. Thiamin monophosphate + H2O <=> Thiamine + Orthophosphate (R02135, EC 3.1.3.100). Catalysed by ribosome biogenesis GTPase / thiamine phosphate phosphatase: HLVA_11080.
Thiamine => Thiamin diphosphate. ATP + Thiamine <=> AMP + Thiamin diphosphate (R00619, EC 2.7.6.2). Catalysed by thiamine pyrophosphokinase: HLVA_14330.
4-Amino-5-hydroxymethyl-2-methylpyrimidine diphosphate + 4-Methyl-5-(2-phosphooxyethyl)thiazole => Thiamin monophosphate. 4-Amino-5-hydroxymethyl-2-methylpyrimidine diphosphate + 4-Methyl-5-(2-phosphooxyethyl)thiazole <=> Diphosphate + Thiamin monophosphate (R03223, EC 2.5.1.3). Catalysed by thiamine-phosphate pyrophosphorylase: HLVA_21250.
Thiamin diphosphate => Thiamin monophosphate. Thiamin diphosphate + H2O <=> Thiamin monophosphate + Orthophosphate (R00615, EC 3.6.1.-). Catalysed by ribosome biogenesis GTPase / thiamine phosphate phosphatase: HLVA_11080.
Thiamin diphosphate => Thiamin triphosphate. Thiamin diphosphate + ADP <=> Thiamin triphosphate + AMP (R11319, EC 2.7.4.3). Catalysed by adenylate kinase: HLVA_01130.
D-Glyceraldehyde 3-phosphate + Pyruvate => 1-Deoxy-D-xylulose 5-phosphate. Pyruvate + D-Glyceraldehyde 3-phosphate <=> 1-Deoxy-D-xylulose 5-phosphate + CO2 (R05636, EC 2.2.1.7). Catalysed by 1-deoxy-D-xylulose-5-phosphate synthase: dxs (HLVA_04680).
[Enzyme]-cysteine + L-Cysteine => [Enzyme]-S-sulfanylcysteine. [Enzyme]-cysteine + L-Cysteine <=> [Enzyme]-S-sulfanylcysteine + L-Alanine (R07460, EC 2.8.1.7). Catalysed by cysteine desulfurase: HLVA_02920.
